purine deoxyribonucleosides salvage

Organism: Fragaria vesca subsp. Vesca
Source: Fvesca_vescaCyc enzyme list, placed on PMN pathways by enzyme name (computationally predicted pathway/genome database)

Identifier: PWY-7224
Pathway class: Metabolic Clusters; Purine Nucleotide Salvage
Evidence in the reference record: experimental

Summary (from the reference record of this pathway):
General Background Deoxyribonucleotides are synthesised de novo at the diphosphate level through reduction of the 2’-hydroxyl group of the corresponding ribonucleotides (see adenosine deoxyribonucleotides de novo biosynthesis II and guanosine deoxyribonucleotides de novo biosynthesis II). This reduction is mediated by the key enzyme ribonucleoside-diphosphate reductase. The de novo synthesis of ribonucleotides is very expensive, and organisms have adapted to salvage potential precursors from their environment. Since nucleotides can not be imported into the cell due to the negative charge of the phosphate groups, salvage is limited to free bases and nucleosides. Salvage is very important for many types of organisms and cells. It has been shown that in quiescent or terminally differentiated mammalian cells, resting in the G0 phase, ribonucleotide reductase is not produced due to a block during transcription and the cells rely on salvage for deoxyribonucleotides for DNA repair [PMID 3044582, 1696835]. Similarly, the salvage pathway is the sole provider of deoxyribonucleotides to be used in DNA repair or mitochondrial DNA replication in G1 cells. The deoxyribonucleosides enter through the cell membrane by facilitated diffusion via a low affinity, high capacity, non-concentrative nucleoside carrier protein with a wide specificity, possessed by almost all animal cells [PMID 3048401]. The next step in the salvage pathway is the phosphorylation of the nucleosides to monophosphates. Once phosphorylation occurs, the nucleotides are trapped intracellularly due to their negative charge. About This Pathway The salvage of purine deoxynucleosides to deoxynucleotides is common, but not universal. For example, the yeast Saccharomyces cerevisiae does not have the enzymes that phosphorylate purine deoxynucleosides to deoxynucleoside monophopsphates, and thus is not able to utilize this salvage pathway. Mammalian cells contain four principal nucleoside kinase salvage enzymes, namely deoxycytidine kinase (DCK, EC 2.7.1.74), thymidine kinases 1 and 2 (TK1 and TK2, EC 2.7.1.21), and deoxyguanosine kinase (DGUOK, EC 2.7.1.113). In addition, adenosine kinase (ADK, EC 2.7.1.20) should also be considered a deoxyribonucleoside salvage enzyme, because it is can phosphorylate 2'-deoxyadenosine, although with much lower efficiency that the other enzymes [PMID 7494863]. The phosphorylation of purine deoxyribonucleosides in mammalian cells is mediated predominantly by two of these enzymes, the cytosolic deoxycytidine kinase (DCK) and the mitochondrial deoxyguanosine kinase (DGUOK). The mitochondrial deoxyguanosine kinase is responsible for phosphorylation of purine deoxyribonucleosides in the mitochondrial matrix. It phosphorylate 2'-deoxyguanosine and 2'-deoxyinosine with high affinity (Km < 25 μM) and 2'-deoxyadenosine with lower affinity (Km > 60 μM) [PMID 6295492]. Despite of its name, deoxycytidine kinase catalyzes the phosphorylation of not only 2'-deoxycytidine but also 2'-deoxyadenosine and 2'-deoxyguanosine [PMID 3030413, 7494863]. The enzyme can utilize either ATP or UTP as phosphoryl donors, and based on comparison of in vitro kinetic data of cytarabine phosphorylation by both compounds it has been suggested that UTP is the in vivo relevant donor [PMID 2021937, 1406603]. While there do not appear to exist dedicated enzymes that catalyze the phosphorylation of deoxyribonucleoside 5'-monophosphates to the diphosphate form, the enzymes that catalyze the phosphorylation of ribonucleoside monophosphates, namely adenylate kinase (EC 2.7.4.3) and guanylate kinase (EC 2.7.4.8), appear to also catalyze the reaction with the deoxynucleotides in all species studied so far [PMID 11008000]. Once the diphosphate forms are generated, they are phosphorylated to the triphosphate forms by the broad-substrate range nucleoside-diphosphate kinase (EC 2.7.4.6) [PMID 1659321, 12009894].

Steps:
1. 2'-deoxyadenosine + ATP => H+ + dAMP + ADP (EC 2.7.1.74, 2.7.1.76, 2.7.1.145; DEOXYADENOSINE-KINASE-RXN)
   enzyme: 2'-deoxyadenosine kinase, encoded by FvH4_5g32350
2. ATP + dAMP => ADP + dADP (EC 2.7.4.13, 2.7.4.11; DEOXYADENYLATE-KINASE-RXN)
   no enzyme is linked to this step in the database
3. ATP + dADP => ADP + dATP (EC 2.7.4.6; DADPKIN-RXN)
   no enzyme is linked to this step in the database
4. 2'-deoxyguanosine + ATP => H+ + dGMP + ADP (EC 2.7.1.74, 2.7.1.113, 2.7.1.145; DEOXYGUANOSINE-KINASE-RXN)
   enzyme: 2'-deoxyguanosine kinase, encoded by FvH4_5g32350
5. ATP + dGMP <=> ADP + dGDP (EC 2.7.4.13, 2.7.4.12; GMKALT-RXN)
   no enzyme is linked to this step in the database
6. ATP + dGDP => ADP + dGTP (EC 2.7.4.6; DGDPKIN-RXN)
   no enzyme is linked to this step in the database

Genes (1): FvH4_5g32350
